Paraburkholderia_fungorum_MAG_05__testmultiplegenomes_RAST_fbamodel_SEED_model (TheMEMOLab/SalmonMicrobialGenomeAtlas_SMGA): Valine, leucine and isoleucine degradation
Organism: Paraburkholderia fungorum
13 reactions and 45 genes.
The model file names no subsystems; reactions are grouped by the subsystem or pathway that their identifiers have in BiGG, VMH, KEGG or MetaCyc, so a group may be only a fragment of its pathway.

reaction | equation | compartment | EC | gene rule | PMID
rxn00602_c0: Methylmalonyl CoA CoA carbonylmutase | Succinyl-CoA => L-methylmalonyl-CoA | cytosol_0 | 5.4.99.2 | Paraburkholderia_fungorum_MAG_05__testmultiplegenomes.RAST.CDS.9737 | -
rxn02933_c0: (2S,3S)-3-hydroxy-2-methylbutanoyl-CoA:NAD+ oxidoreductase | NAD + 2-methyl-3-hydroxy-butyryl-CoA <=> NADH + H+ + 2-Methylacetoacetyl-CoA | cytosol_0 | 1.1.1.178, 1.1.1.35 | Paraburkholderia_fungorum_MAG_05__testmultiplegenomes.RAST.CDS.3806 or Paraburkholderia_fungorum_MAG_05__testmultiplegenomes.RAST.CDS.8952 or Paraburkholderia_fungorum_MAG_05__testmultiplegenomes.RAST.CDS.1511 or Paraburkholderia_fungorum_MAG_05__testmultiplegenomes.RAST.CDS.2371 or Paraburkholderia_fungorum_MAG_05__testmultiplegenomes.RAST.CDS.1676 or Paraburkholderia_fungorum_MAG_05__testmultiplegenomes.RAST.CDS.7760 or Paraburkholderia_fungorum_MAG_05__testmultiplegenomes.RAST.CDS.8305 | -
rxn00676_c0: acetyl CoA propanoyl CoA 2 C acetyltransferase | Acetyl-CoA + Propionyl-CoA <=> CoA + 2-Methylacetoacetyl-CoA | cytosol_0 | 2.3.1.16, 2.3.1.9 | (Paraburkholderia_fungorum_MAG_05__testmultiplegenomes.RAST.CDS.1675 or Paraburkholderia_fungorum_MAG_05__testmultiplegenomes.RAST.CDS.1848 or Paraburkholderia_fungorum_MAG_05__testmultiplegenomes.RAST.CDS.1754 or Paraburkholderia_fungorum_MAG_05__testmultiplegenomes.RAST.CDS.1855 or Paraburkholderia_fungorum_MAG_05__testmultiplegenomes.RAST.CDS.4016 or Paraburkholderia_fungorum_MAG_05__testmultiplegenomes.RAST.CDS.1708 or Paraburkholderia_fungorum_MAG_05__testmultiplegenomes.RAST.CDS.5185 or Paraburkholderia_fungorum_MAG_05__testmultiplegenomes.RAST.CDS.8079 or Paraburkholderia_fungorum_MAG_05__testmultiplegenomes.RAST.CDS.5749 or Paraburkholderia_fungorum_MAG_05__testmultiplegenomes.RAST.CDS.8951 or Paraburkholderia_fungorum_MAG_05__testmultiplegenomes.RAST.CDS.1854) or Paraburkholderia_fungorum_MAG_05__testmultiplegenomes.RAST.CDS.4906 | -
rxn01504_c0: S 3 Hydroxy 3 methylglutaryl CoA hydro lyase trans 3 methylglutaconyl CoA forming | HMG-CoA <=> H2O + 3-Methylglutaconyl-CoA | cytosol_0 | 4.2.1.18 | Paraburkholderia_fungorum_MAG_05__testmultiplegenomes.RAST.CDS.8160 or Paraburkholderia_fungorum_MAG_05__testmultiplegenomes.RAST.CDS.5305 | -
rxn01575_c0: L-Isoleucine:2-oxoglutarate aminotransferase | 2-Oxoglutarate + L-Isoleucine <=> L-Glutamate + 3MOP | cytosol_0 | 2.6.1.42 | Paraburkholderia_fungorum_MAG_05__testmultiplegenomes.RAST.CDS.3266 | -
rxn00903_c0: L-Valine:2-oxoglutarate aminotransferase | 2-Oxoglutarate + L-Valine <=> L-Glutamate + 3-Methyl-2-oxobutanoate | cytosol_0 | 2.6.1.42, 2.6.1.6 | Paraburkholderia_fungorum_MAG_05__testmultiplegenomes.RAST.CDS.3266 | -
rxn00806_c0: L-Leucine:2-oxoglutarate aminotransferase | 2-Oxoglutarate + L-Leucine <=> L-Glutamate + 4MOP | cytosol_0 | 2.6.1.42, 2.6.1.6, 2.6.1.67 | Paraburkholderia_fungorum_MAG_05__testmultiplegenomes.RAST.CDS.3266 | -
rxn02949_c0: (S)-3-Hydroxyisobutyryl-CoA hydro-lyase | H2O + Methacrylyl-CoA <=> (S)-3-Hydroxyisobutyryl-CoA | cytosol_0 | 4.2.1.17 | Paraburkholderia_fungorum_MAG_05__testmultiplegenomes.RAST.CDS.5494 or Paraburkholderia_fungorum_MAG_05__testmultiplegenomes.RAST.CDS.1508 or Paraburkholderia_fungorum_MAG_05__testmultiplegenomes.RAST.CDS.8952 or Paraburkholderia_fungorum_MAG_05__testmultiplegenomes.RAST.CDS.2371 or Paraburkholderia_fungorum_MAG_05__testmultiplegenomes.RAST.CDS.1875 or Paraburkholderia_fungorum_MAG_05__testmultiplegenomes.RAST.CDS.3748 or Paraburkholderia_fungorum_MAG_05__testmultiplegenomes.RAST.CDS.7731 or Paraburkholderia_fungorum_MAG_05__testmultiplegenomes.RAST.CDS.8305 or Paraburkholderia_fungorum_MAG_05__testmultiplegenomes.RAST.CDS.6439 or Paraburkholderia_fungorum_MAG_05__testmultiplegenomes.RAST.CDS.5209 or Paraburkholderia_fungorum_MAG_05__testmultiplegenomes.RAST.CDS.4224 or Paraburkholderia_fungorum_MAG_05__testmultiplegenomes.RAST.CDS.1661 or Paraburkholderia_fungorum_MAG_05__testmultiplegenomes.RAST.CDS.4905 or Paraburkholderia_fungorum_MAG_05__testmultiplegenomes.RAST.CDS.7735 or Paraburkholderia_fungorum_MAG_05__testmultiplegenomes.RAST.CDS.1646 or Paraburkholderia_fungorum_MAG_05__testmultiplegenomes.RAST.CDS.1859 or Paraburkholderia_fungorum_MAG_05__testmultiplegenomes.RAST.CDS.8159 or Paraburkholderia_fungorum_MAG_05__testmultiplegenomes.RAST.CDS.1458 | -
rxn03433_c0: (S)-3-Hydroxyisobutyryl-CoA hydrolase | H2O + (S)-3-Hydroxyisobutyryl-CoA => CoA + H+ + 3-Hydroxyisobutyrate | cytosol_0 | 3.1.2.4 | Paraburkholderia_fungorum_MAG_05__testmultiplegenomes.RAST.CDS.5446 | -
rxn02934_c0: (2S,3S)-3-Hydroxy-2-methylbutanoyl-CoA hydro-liase | 2-methyl-3-hydroxy-butyryl-CoA <=> H2O + Tiglyl-CoA | cytosol_0 | 4.2.1.17 | Paraburkholderia_fungorum_MAG_05__testmultiplegenomes.RAST.CDS.5209 or Paraburkholderia_fungorum_MAG_05__testmultiplegenomes.RAST.CDS.4224 or Paraburkholderia_fungorum_MAG_05__testmultiplegenomes.RAST.CDS.1661 or Paraburkholderia_fungorum_MAG_05__testmultiplegenomes.RAST.CDS.4905 or Paraburkholderia_fungorum_MAG_05__testmultiplegenomes.RAST.CDS.7735 or Paraburkholderia_fungorum_MAG_05__testmultiplegenomes.RAST.CDS.1646 or Paraburkholderia_fungorum_MAG_05__testmultiplegenomes.RAST.CDS.1859 or Paraburkholderia_fungorum_MAG_05__testmultiplegenomes.RAST.CDS.8159 or Paraburkholderia_fungorum_MAG_05__testmultiplegenomes.RAST.CDS.1458 or Paraburkholderia_fungorum_MAG_05__testmultiplegenomes.RAST.CDS.1508 or Paraburkholderia_fungorum_MAG_05__testmultiplegenomes.RAST.CDS.5494 or Paraburkholderia_fungorum_MAG_05__testmultiplegenomes.RAST.CDS.8952 or Paraburkholderia_fungorum_MAG_05__testmultiplegenomes.RAST.CDS.1875 or Paraburkholderia_fungorum_MAG_05__testmultiplegenomes.RAST.CDS.2371 or Paraburkholderia_fungorum_MAG_05__testmultiplegenomes.RAST.CDS.7731 or Paraburkholderia_fungorum_MAG_05__testmultiplegenomes.RAST.CDS.3748 or Paraburkholderia_fungorum_MAG_05__testmultiplegenomes.RAST.CDS.8305 or Paraburkholderia_fungorum_MAG_05__testmultiplegenomes.RAST.CDS.6439 | -
rxn02866_c0: 3-Methylbutanoyl-CoA:(acceptor) 2,3-oxidoreductase | FADH2 + Dimethylacryloyl-CoA => FAD + H+ + Isovaleryl-CoA | cytosol_0 | 1.3.8.4, 1.3.99.10, 1.3.99.3 | Paraburkholderia_fungorum_MAG_05__testmultiplegenomes.RAST.CDS.5303 | -
rxn02925_c0: L-Alanine:3-oxopropanoate aminotransferase | L-Alanine + 3-Oxo-2-methylpropanoate <=> Pyruvate + L-3-Amino-isobutyrate | cytosol_0 | 2.6.1.18 | Paraburkholderia_fungorum_MAG_05__testmultiplegenomes.RAST.CDS.4831 or Paraburkholderia_fungorum_MAG_05__testmultiplegenomes.RAST.CDS.852 or Paraburkholderia_fungorum_MAG_05__testmultiplegenomes.RAST.CDS.5549 | -
rxn02889_c0: 3-Methylcrotonoyl-CoA:carbon-dioxide ligase (ADP-forming) | ATP + H2CO3 + Dimethylacryloyl-CoA => ADP + Phosphate + H+ + 3-Methylglutaconyl-CoA | cytosol_0 | 6.4.1.4 | Paraburkholderia_fungorum_MAG_05__testmultiplegenomes.RAST.CDS.5306 or Paraburkholderia_fungorum_MAG_05__testmultiplegenomes.RAST.CDS.5304 | -